D-ribose 5-phosphate biosynthesis in Methanosarcina barkeri MS

Class: Carbohydrate biosynthesis. Proteins placed by automatic annotation (unreviewed entries).

Member: 3-hexulose-6-phosphate synthase (EC 4.1.2.43); 5,6,7,8-tetrahydromethanopterin hydro-lyase (EC 4.2.1.147). Genes: fae-hps (MSBRM_0067, A0A0E3QQS1)
  D-ribulose 5-phosphate + formaldehyde = D-arabino-hex-3-ulose 6-phosphate [RHEA:25201]
  5,6,7,8-tetrahydromethanopterin + formaldehyde = 5,10-methylenetetrahydromethanopterin + H2O [RHEA:24678]
